Regulon: AA31G00737 targets
Species: Aethionema arabicum
Database: PlantRegMap
Method: promoter motif matches that lie in conserved elements or pass the FunTFBS conservation filter

Targets with a functional binding site (FunTFBS) (98):
AA10G00187, AA118G00057, AA12G00169, AA142G00002, AA15G00027, AA15G00043, AA15G00044, AA15G00092, AA15G00138, AA17G00121, AA18G00138, AA191G00002, AA19G00062, AA19G00316, AA19G00317, AA1G00068, AA21G00047, AA21G00080, AA21G00100, AA21G00217, AA21G00553, AA22G00045, AA23G00083, AA23G00104, AA25G00088,
AA262G00003, AA26G00249, AA26G00296, AA27G00022, AA29G00067, AA29G00070, AA29G00077, AA29G00209, AA29G00213, AA29G00214, AA29G00280, AA30G00083, AA30G00180, AA30G00255, AA30G00272, AA31G00341, AA31G00534, AA31G00691, AA32G00334, AA32G00335, AA32G00740, AA32G00741, AA33G00125, AA33G00271, AA37G00052,
AA39G00032, AA39G00131, AA39G00215, AA39G00226, AA40G00162, AA40G00407, AA40G00419, AA40G00422, AA40G00431, AA40G00432, AA40G00493, AA40G00535, AA430G00002, AA43G00081, AA44G00014, AA44G00049, AA44G00202, AA44G00234, AA44G00611, AA452G00006, AA46G00072, AA47G00021, AA4G00115, AA4G00116, AA4G00241,
AA53G00007, AA53G00263, AA53G00390, AA53G01387, AA54G00203, AA57G00045, AA57G00066, AA57G00306, AA57G00428, AA57G00437, AA60G00130, AA60G00226, AA61G00495, AA65G00105, AA71G00003, AA71G00021, AA731G00001, AA87G00248, AA89G00040, AA8G00029, AA8G00234, AA96G00071, AA96G00072

Targets with a motif in a conserved element (188):
AA10G00072 AA10G00358 AA10G00383 AA11G00015 AA11G00017 AA122G00002 AA123G00021 AA127G00015 AA127G00016 AA12G00144 AA13G00078 AA1538G00001 AA15G00154 AA17G00051 AA17G00064 AA18G00081 AA18G00119 AA18G00169 AA18G00188 AA18G00189 AA191G00001 AA19G00051 AA19G00052 AA19G00146 AA19G00147
AA19G00261 AA19G00295 AA19G00356 AA19G00357 AA19G00453 AA20G00040 AA20G00046 AA21G00067 AA21G00407 AA21G00427 AA21G00444 AA21G00569 AA221G00010 AA245G00010 AA26G00019 AA26G00171 AA26G00235 AA26G00236 AA26G00337 AA26G00365 AA26G00375 AA26G00455 AA26G00461 AA26G00476 AA26G00491
AA26G00492 AA26G00502 AA26G00539 AA26G00607 AA26G00638 AA26G00653 AA26G00733 AA26G00734 AA288G00005 AA28G00002 AA29G00038 AA29G00188 AA29G00336 AA2G00104 AA30G00183 AA30G00187 AA30G00231 AA30G00276 AA30G00358 AA31G00036 AA31G00128 AA31G00129 AA31G00131 AA31G00146 AA31G00236
AA31G00267 AA31G00305 AA31G00328 AA31G00639 AA31G00642 AA31G00643 AA31G00793 AA31G00879 AA32G00126 AA32G00221 AA32G00279 AA32G00401 AA32G00405 AA32G00429 AA32G00638 AA32G00835 AA32G00887 AA32G01068 AA32G01069 AA32G01088 AA33G00299 AA347G00001 AA35G00011 AA35G00053 AA368G00003
AA36G00062 AA37G00134 AA398G00002 AA39G00198 AA39G00199 AA39G00704 AA39G00728 AA3G00163 AA3G00277 AA40G00107 AA40G00173 AA40G00415 AA40G00447 AA40G00505 AA40G00531 AA40G00547 AA41G00039 AA44G00015 AA44G00042 AA44G00137 AA44G00277 AA44G00334 AA44G00565 AA44G00684 AA46G00021
AA499G00003 AA4G00068 AA4G00173 AA4G00261 AA50G00006 AA53G00217 AA53G00254 AA53G00272 AA53G00317 AA53G00477 AA53G00696 AA53G01210 AA53G01331 AA54G00045 AA54G00065 AA54G00243 AA55G00006 AA57G00506 AA5G00066 AA5G00119 AA5G00261 AA60G00023 AA60G00059 AA60G00088 AA60G00128
AA60G00198 AA61G00061 AA61G00173 AA61G00224 AA61G00334 AA61G00353 AA61G00398 AA61G00467 AA61G00503 AA61G00634 AA61G00652 AA62G00015 AA62G00018 AA65G00272 AA6G00090 AA6G00287 AA6G00343 AA711G00001 AA77G00032 AA79G00048 AA7G00013 AA87G00082 AA87G00144 AA87G00265 AA87G00299
AA87G00300 AA894G00001 AA89G00016 AA8G00007 AA8G00118 AA8G00119 AA8G00308 AA8G00335 AA8G00352 AA93G00117 AA96G00111 AA96G00133 AA9G00051
